Organism: Crotophaga sulcirostris. Proteins placed by automatic annotation (unreviewed entries).

Sub-pathway: D-glyceraldehyde 3-phosphate and beta-D-fructose 6-phosphate from D-ribose 5-phosphate and D-xylulose 5-phosphate (non-oxidative stage)
Step 2 of 3: transaldolase (EC 2.2.1.2). Genes: Taldo1 (CROSUL_R01833, A0A7K5I0A5)
  D-sedoheptulose 7-phosphate + D-glyceraldehyde 3-phosphate = D-erythrose 4-phosphate + beta-D-fructose 6-phosphate [RHEA:17053]

Sub-pathway: D-ribulose 5-phosphate from D-glucose 6-phosphate (oxidative stage)
Step 2 of 3: 6-phosphogluconolactonase (EC 3.1.1.31); glucose-6-phosphate dehydrogenase (NADP(+)) (EC 1.1.1.49); glucose-6-phosphate dehydrogenase [NAD(P)(+)] (EC 1.1.1.363); glucose 1-dehydrogenase [NAD(P)(+)] (EC 1.1.1.47). Genes: H6pd (CROSUL_R00452, A0A7K5HQU5)
  6-phospho-D-glucono-1,5-lactone + H2O = 6-phospho-D-gluconate + H(+) [RHEA:12556]
  D-glucose 6-phosphate + NADP(+) = 6-phospho-D-glucono-1,5-lactone + NADPH + H(+) [RHEA:15841]
  D-glucose 6-phosphate + NAD(+) = 6-phospho-D-glucono-1,5-lactone + NADH + H(+) [RHEA:38215]
  2-deoxy-D-glucose 6-phosphate + NAD(+) = 2-deoxy-6-phospho-D-glucono-1,5-lactone + NADH + H(+) [RHEA:62064]
  D-glucose + NAD(+) = D-glucono-1,5-lactone + NADH + H(+) [RHEA:14293]
  2-deoxy-D-glucose 6-phosphate + NADP(+) = 2-deoxy-6-phospho-D-glucono-1,5-lactone + NADPH + H(+) [RHEA:62068]
  D-glucose + NADP(+) = D-glucono-1,5-lactone + NADPH + H(+) [RHEA:14405]
  D-galactose 6-phosphate + NAD(+) = 6-phospho-D-galactono-1,5-lactone + NADH + H(+) [RHEA:62076]
  D-galactose 6-phosphate + NADP(+) = 6-phospho-D-galactono-1,5-lactone + NADPH + H(+) [RHEA:62072]
  D-glucose 6-sulfate + NADP(+) = 6-sulfo-D-glucono-1,5-lactone + NADPH + H(+) [RHEA:62080]
  D-glucosamine 6-phosphate + NADP(+) = 2-amino-2-deoxy-6-phospho-D-glucono-1,5-lactone + NADPH + 2 H(+) [RHEA:62088]
Step 3 of 3: phosphogluconate dehydrogenase (NADP(+)-dependent, decarboxylating) (EC 1.1.1.44). Genes: Pgd (CROSUL_R00458, A0A7K5HPM3)
  6-phospho-D-gluconate + NADP(+) = D-ribulose 5-phosphate + CO2 + NADPH [RHEA:10116]

Not placed at a step:
Other members. Genes: Rpia (CROSUL_R10872, A0A7K5HDI3), Wrn (CROSUL_R06749, A0A7K5HN25)

Pathway: pentose phosphate pathway (carbohydrate degradation) in Crotophaga sulcirostris.
